A KEGG organism pathway
Organism: Aminirod propionatiphilus (Prokaryotes > Bacteria > Synergistota > Aminirod)
Genes are placed on KEGG's reference pathway by orthology. The organism may not use every step.

Reactions:
  trans-3-Chloro-2-propene-1-ol => trans-3-Chloroallyl aldehyde. trans-3-Chloro-2-propene-1-ol + NAD+ <=> trans-3-Chloroallyl aldehyde + NADH + H+ (R05233, EC 1.1.1.1). Catalysed by alcohol dehydrogenase: KIH16_12150.
  cis-3-Chloro-2-propene-1-ol => cis-3-Chloroallyl aldehyde. cis-3-Chloro-2-propene-1-ol + NAD+ <=> cis-3-Chloroallyl aldehyde + NADH + H+ (R05234, EC 1.1.1.1). Catalysed by alcohol dehydrogenase: KIH16_12150.

Name of this pathway: Chloroalkane and chloroalkene degradation - Aminirod propionatiphilus
KEGG pathway aprp00625
Class: Metabolism > Xenobiotics biodegradation and metabolism
